Organism: Planobispora longispora. Proteins placed by automatic annotation (unreviewed entries).

Sub-pathway: 4-amino-2-methyl-5-diphosphomethylpyrimidine from 5-amino-1-(5-phospho-D-ribosyl)imidazole
Step 2 of 3: hydroxymethylpyrimidine kinase (EC 2.7.1.49); phosphooxymethylpyrimidine kinase (EC 2.7.4.7). Genes: thiD (Plo01_50850, A0A8J3RLC2)
  4-amino-5-hydroxymethyl-2-methylpyrimidine + ATP = 4-amino-2-methyl-5-(phosphooxymethyl)pyrimidine + ADP + H(+) [RHEA:23096]
  4-amino-2-methyl-5-(phosphooxymethyl)pyrimidine + ATP = 4-amino-2-methyl-5-(diphosphooxymethyl)pyrimidine + ADP [RHEA:19893]

Sub-pathway: thiamine phosphate from 4-amino-2-methyl-5-diphosphomethylpyrimidine and 4-methyl-5-(2-phosphoethyl)-thiazole
Step 1 of 1: thiamine phosphate synthase (EC 2.5.1.3). Genes: thiE (Plo01_06670, A0A8J3W3F0)
  2-[(2R,5Z)-2-carboxy-4-methylthiazol-5(2H)-ylidene]ethyl phosphate + 4-amino-2-methyl-5-(diphosphooxymethyl)pyrimidine + 2 H(+) = thiamine phosphate + CO2 + diphosphate [RHEA:47844]
  4-methyl-5-(2-phosphooxyethyl)-thiazole + 4-amino-2-methyl-5-(diphosphooxymethyl)pyrimidine + H(+) = thiamine phosphate + diphosphate [RHEA:22328]
  2-(2-carboxy-4-methylthiazol-5-yl)ethyl phosphate + 4-amino-2-methyl-5-(diphosphooxymethyl)pyrimidine + 2 H(+) = thiamine phosphate + CO2 + diphosphate [RHEA:47848]

Sub-pathway: thiamine diphosphate from thiamine phosphate
Step 1 of 1: thiamine-phosphate kinase (EC 2.7.4.16). Genes: thiL (Plo01_50870, A0A8J3RUW6)
  thiamine phosphate + ATP = thiamine diphosphate + ADP [RHEA:15913]

Not placed at a step:
Member: tRNA uracil 4-sulfurtransferase (EC 2.8.1.4). Genes: thiI (Plo01_07120, A0A8J3W3G2)
  [ThiI sulfur-carrier protein]-S-sulfanyl-L-cysteine + a uridine in tRNA + 2 reduced [2Fe-2S]-[ferredoxin] + ATP + H(+) = [ThiI sulfur-carrier protein]-L-cysteine + a 4-thiouridine in tRNA + 2 oxidized [2Fe-2S]-[ferredoxin] + AMP + diphosphate [RHEA:24176]
  [ThiS sulfur-carrier protein]-C-terminal Gly-Gly-AMP + S-sulfanyl-L-cysteinyl-[cysteine desulfurase] + AH2 = [ThiS sulfur-carrier protein]-C-terminal-Gly-aminoethanethioate + L-cysteinyl-[cysteine desulfurase] + A + AMP + 2 H(+) [RHEA:43340]
Member: phosphomethylpyrimidine synthase (EC 4.1.99.17). Genes: thiC (Plo01_69040, A0A8J3RSG2)
  5-amino-1-(5-phospho-beta-D-ribosyl)imidazole + S-adenosyl-L-methionine = 4-amino-2-methyl-5-(phosphooxymethyl)pyrimidine + CO + 5'-deoxyadenosine + formate + L-methionine + 3 H(+) [RHEA:24840]
Member: thiazole synthase (EC 2.8.1.10). Genes: thiG (Plo01_06720, A0A8J3RFW4)
  [ThiS sulfur-carrier protein]-C-terminal-Gly-aminoethanethioate + 2-iminoacetate + 1-deoxy-D-xylulose 5-phosphate = [ThiS sulfur-carrier protein]-C-terminal Gly-Gly + 2-[(2R,5Z)-2-carboxy-4-methylthiazol-5(2H)-ylidene]ethyl phosphate + 2 H2O + H(+) [RHEA:26297]

Pathway: thiamine diphosphate biosynthesis (cofactor biosynthesis) in Planobispora longispora.
